L-phenylalanine biosynthesis in Hypericibacter terrae

Class: Amino-acid biosynthesis. Proteins placed by automatic annotation (unreviewed entries).

Sub-pathway: phenylpyruvate from prephenate
Step 1 of 1: prephenate dehydratase (EC 4.2.1.51). Genes: FRZ44_04440 (A0A5J6MCU1)
  prephenate + H(+) = 3-phenylpyruvate + CO2 + H2O [RHEA:21648]
